External stimuli response > light > UV-A/blue light > phototropin-mediated photoperception
Glycine max, MapMan bin assignment (MapMan store resource 533)

Identifier: 26.1.2.2
Parent bin: External stimuli response > light > UV-A/blue light
Child terms with annotated genes: External stimuli response > light > UV-A/blue light > phototropin-mediated photoperception > phototropin photoreceptor (5); External stimuli response > light > UV-A/blue light > phototropin-mediated photoperception > regulatory protein kinase (BLUS) (1); External stimuli response > light > UV-A/blue light > phototropin-mediated photoperception > phototropin signalling factor (PKS) (9); External stimuli response > light > UV-A/blue light > phototropin-mediated photoperception > phototropin signalling factor (RPT2) (4)

External stimuli response > light > UV-A/blue light > phototropin-mediated photoperception > phototropin photoreceptor (5):
LOC100804524 LOC100817565 LOC100804783 LOC100776796 LOC100820096

External stimuli response > light > UV-A/blue light > phototropin-mediated photoperception > regulatory protein kinase (BLUS) (1):
LOC100820227

External stimuli response > light > UV-A/blue light > phototropin-mediated photoperception > phototropin signalling factor (PKS) (9):
- glyma.02g106800
- LOC100808154 (protein PHYTOCHROME KINASE SUBSTRATE 1)
- LOC100775429 (protein PHYTOCHROME KINASE SUBSTRATE 4)
- LOC102662885 (protein PHYTOCHROME KINASE SUBSTRATE 4)
- glyma.18g120000
- LOC100811572 (protein PHYTOCHROME KINASE SUBSTRATE 1)
- glyma.03g060900
- LOC102660719 (type-2 histone deacetylase 1)
- LOC100804863 (protein PHYTOCHROME KINASE SUBSTRATE 4)

External stimuli response > light > UV-A/blue light > phototropin-mediated photoperception > phototropin signalling factor (RPT2) (4):
glyma.11g200200, LOC100127361, LOC100776768, LOC100782043
